Organism: Burkholderia territorii. Proteins placed by automatic annotation (unreviewed entries).

Other members. Genes: WT27_08885 (A0A105VAU0), WT27_06195 (A0A105VFM0), WT27_00060 (A0A106DDZ5)

Pathway: siroheme biosynthesis (porphyrin-containing compound metabolism) in Burkholderia territorii.
